Glycerol degradation via glycerol kinase pathway in Parapedobacter luteus

Class: Polyol metabolism. Proteins placed by automatic annotation (unreviewed entries).

Sub-pathway: sn-glycerol 3-phosphate from glycerol
Step 1 of 1: glycerol kinase (EC 2.7.1.30). Genes: glpK (SAMN05660226_03645, A0A1T5EY62)
  glycerol + ATP = sn-glycerol 3-phosphate + ADP + H(+) [RHEA:21644]
